A KEGG organism pathway
Organism: Aliarcobacter butzleri RM4018 (Prokaryotes > Bacteria > Campylobacterota > Aliarcobacter)
Derived from the reference map by orthology, which does not show that the pathway is active here.

Reactions:
D-Glucose 1-phosphate => UDP-glucose. UTP + D-Glucose 1-phosphate <=> Diphosphate + UDP-glucose (R00289, EC 2.7.7.9). Catalysed by UTP--glucose-1-phosphate uridylyltransferase: galU (Abu_0839).
D-Glucose 1-phosphate <=> D-Glucose 6-phosphate (R08639, EC 5.4.2.2). Catalysed by phosphomannomutase / phosphoglucomutase: Abu_0840, Abu_1764.
D-Glucose 6-phosphate <=> D-Fructose 6-phosphate (R00771, EC 5.3.1.9). Catalysed by glucose-6-phosphate isomerase: pgi (Abu_0838).

Name of this pathway: Starch and sucrose metabolism - Aliarcobacter butzleri RM4018
KEGG pathway abu00500
Class: Metabolism > Carbohydrate metabolism
